Glycerophospholipid metabolism - Roseitalea porphyridii
KEGG pathway rpod00564
Organism: Roseitalea porphyridii (Prokaryotes > Bacteria > Alphaproteobacteria > Roseitalea)
Genes are placed on KEGG's reference pathway by orthology. The organism may not use every step.
Class: Metabolism > Lipid metabolism

## Phosphatidylcholine (PC) biosynthesis, PE => PC (module M00091, complete in this genome)
1) Phosphatidylethanolamine => Phosphatidyl-N-methylethanolamine. S-Adenosyl-L-methionine + Phosphatidylethanolamine <=> S-Adenosyl-L-homocysteine + Phosphatidyl-N-methylethanolamine (R02056, EC 2.1.1.17). Catalysed by phosphatidylethanolamine/phosphatidyl-N-methylethanolamine N-methyltransferase: E0E05_04155.
2) Phosphatidyl-N-methylethanolamine => Phosphatidyl-N-dimethylethanolamine. S-Adenosyl-L-methionine + Phosphatidyl-N-methylethanolamine <=> S-Adenosyl-L-homocysteine + Phosphatidyl-N-dimethylethanolamine (R03424, EC 2.1.1.71). Catalysed by phosphatidylethanolamine/phosphatidyl-N-methylethanolamine N-methyltransferase: E0E05_04155.
3) Phosphatidyl-N-dimethylethanolamine => Phosphatidylcholine. S-Adenosyl-L-methionine + Phosphatidyl-N-dimethylethanolamine <=> S-Adenosyl-L-homocysteine + Phosphatidylcholine (R01320, EC 2.1.1.71). Catalysed by phosphatidylethanolamine/phosphatidyl-N-methylethanolamine N-methyltransferase: E0E05_04155.

## Phosphatidylethanolamine (PE) biosynthesis, PA => PS => PE (module M00093, complete in this genome)
1) Phosphatidate => CDP-diacylglycerol. CTP + Phosphatidate <=> Diphosphate + CDP-diacylglycerol (R01799, EC 2.7.7.41). Catalysed by phosphatidate cytidylyltransferase: E0E05_08735.
2) CDP-diacylglycerol => Phosphatidylserine. CDP-diacylglycerol + L-Serine <=> CMP + Phosphatidylserine (R01800, EC 2.7.8.8). Catalysed by CDP-diacylglycerol---serine O-phosphatidyltransferase: pssA (E0E05_06410).
3) Phosphatidylserine => Phosphatidylethanolamine. Phosphatidylserine <=> Phosphatidylethanolamine + CO2 (R02055, EC 4.1.1.65). Catalysed by phosphatidylserine decarboxylase: E0E05_06405.

## Further reactions
  1,2-Diacyl-sn-glycerol => Diacylglycerylhomoserine. 1,2-Diacyl-sn-glycerol + S-Adenosyl-L-methionine <=> Diacylglycerylhomoserine + 5'-Methylthioadenosine (R09072). Catalysed by S-adenosylmethionine-diacylglycerol 3-amino-3-carboxypropyl transferase: E0E05_04455.
  Diacylglycerylhomoserine => Diacylglyceryl-N,N,N-trimethylhomoserine. Diacylglycerylhomoserine + 3 S-Adenosyl-L-methionine <=> Diacylglyceryl-N,N,N-trimethylhomoserine + 3 S-Adenosyl-L-homocysteine (R09073). Catalysed by S-adenosylmethionine-diacylgycerolhomoserine-N-methlytransferase: E0E05_04450.
  sn-Glycero-3-phosphocholine => sn-Glycerol 3-phosphate + Choline. sn-Glycero-3-phosphocholine + H2O <=> Choline + sn-Glycerol 3-phosphate (R01030, EC 3.1.4.46). Catalysed by glycerophosphoryl diester phosphodiesterase: E0E05_05820.
  sn-Glycerol 3-phosphate <=> Glycerone phosphate. sn-Glycerol 3-phosphate + NAD+ <=> Glycerone phosphate + NADH + H+ (R00842, EC 1.1.1.94). Catalysed by glycerol-3-phosphate dehydrogenase (NAD(P)+): E0E05_16940.
  1-Acyl-sn-glycerol 3-phosphate => Phosphatidate. Phosphatidate + CoA <=> 1-Acyl-sn-glycerol 3-phosphate + Acyl-CoA (R02241, EC 2.3.1.51). Catalysed by 1-acyl-sn-glycerol-3-phosphate acyltransferase: E0E05_00605.
  sn-Glycerol 3-phosphate <=> Glycerone phosphate. sn-Glycerol 3-phosphate + NADP+ <=> Glycerone phosphate + NADPH + H+ (R00844, EC 1.1.1.94). Catalysed by glycerol-3-phosphate dehydrogenase (NAD(P)+): E0E05_16940.
  sn-Glycerol 3-phosphate <=> Glycerone phosphate. sn-Glycerol 3-phosphate + FAD <=> Glycerone phosphate + FADH2 (R00848, EC 1.1.5.3). Catalysed by glycerol-3-phosphate dehydrogenase: E0E05_11260.
  sn-Glycerol 3-phosphate => 1-Acyl-sn-glycerol 3-phosphate. Acyl phosphate + sn-Glycerol 3-phosphate <=> 1-Acyl-sn-glycerol 3-phosphate + Orthophosphate (R12241, EC 2.3.1.275). Catalysed by acyl phosphate:glycerol-3-phosphate acyltransferase: plsY (E0E05_07415).
  sn-Glycero-3-phosphoethanolamine => Ethanolamine + sn-Glycerol 3-phosphate. sn-Glycero-3-phosphoethanolamine + H2O <=> Ethanolamine + sn-Glycerol 3-phosphate (R01470, EC 3.1.4.46). Catalysed by glycerophosphoryl diester phosphodiesterase: E0E05_05820.
  2-Acyl-sn-glycero-3-phosphoethanolamine => Phosphatidylethanolamine. Acyl-[acyl-carrier protein] + 2-Acyl-sn-glycero-3-phosphoethanolamine <=> Acyl-carrier protein + Phosphatidylethanolamine (R04864, EC 2.3.1.40). Catalysed by acyl-[acyl-carrier-protein]-phospholipid O-acyltransferase / long-chain-fatty-acid--[acyl-carrier-protein] ligase: E0E05_06415.
  CDP-diacylglycerol => Phosphatidylglycerophosphate. CDP-diacylglycerol + sn-Glycerol 3-phosphate <=> CMP + Phosphatidylglycerophosphate (R01801, EC 2.7.8.5). Catalysed by CDP-diacylglycerol---glycerol-3-phosphate 3-phosphatidyltransferase: pgsA (E0E05_06635).
  CDP-diacylglycerol + Phosphatidylglycerol => Cardiolipin. Phosphatidylglycerol + CDP-diacylglycerol <=> Cardiolipin + CMP (R02030, EC 2.7.8.41). Catalysed by cardiolipin synthase (CMP-forming): pgsA, E0E05_06685.

## Other genes on the map
  E0E05_14795: alpha/beta hydrolase [K01048; EC 3.1.1.5]

## Modules complete in this genome
  Phosphatidylcholine (PC) biosynthesis, PE => PC (M00091)
  Phosphatidylethanolamine (PE) biosynthesis, PA => PS => PE (M00093)
